Organism: Reyranella soli. Proteins placed by automatic annotation (unreviewed entries).

Sub-pathway: D-glyceraldehyde 3-phosphate and glycerone phosphate from D-glucose
Step 2 of 4: glucose-6-phosphate isomerase (EC 5.3.1.9). Genes: pgi (RSO01_37590, A0A512NCB4)
  alpha-D-glucose 6-phosphate = beta-D-fructose 6-phosphate [RHEA:11816]
Step 3 of 4: 6-phosphofructokinase (EC 2.7.1.11). Genes: pfkA (RSO01_83290, A0A512NQD7)
  beta-D-fructose 6-phosphate + ATP = beta-D-fructose 1,6-bisphosphate + ADP + H(+) [RHEA:16109]

Sub-pathway: D-glyceraldehyde 3-phosphate from glycerone phosphate
Step 1 of 1: triose-phosphate isomerase (EC 5.3.1.1). Genes: tpiA (RSO01_07490, A0A512N3R6)
  D-glyceraldehyde 3-phosphate = dihydroxyacetone phosphate [RHEA:18585]

Sub-pathway: pyruvate from D-glyceraldehyde 3-phosphate
Step 2 of 5: phosphoglycerate kinase (EC 2.7.2.3). Genes: pgk (RSO01_90040, A0A512NS95)
  (2R)-3-phosphoglycerate + ATP = (2R)-3-phospho-glyceroyl phosphate + ADP [RHEA:14801]
Step 3 of 5: phosphoglycerate mutase (2,3-diphosphoglycerate-dependent) (EC 5.4.2.11); phosphoglycerate mutase (2,3-diphosphoglycerate-independent) (EC 5.4.2.12). Genes: gpmI (RSO01_67830, A0A512NKZ2)
  (2R)-2-phosphoglycerate = (2R)-3-phosphoglycerate [RHEA:15901]
Step 4 of 5: phosphopyruvate hydratase (EC 4.2.1.11). Genes: eno (RSO01_07440, A0A512N3K5)
  (2R)-2-phosphoglycerate = phosphoenolpyruvate + H2O [RHEA:10164]
Step 5 of 5: pyruvate kinase (EC 2.7.1.40). Genes: RSO01_36390 (A0A512NC05)
  pyruvate + ATP = phosphoenolpyruvate + ADP + H(+) [RHEA:18157]

Not placed at a step:
Other members. Genes: RSO01_10650 (A0A512N4J1)

Pathway: glycolysis (carbohydrate degradation) in Reyranella soli.
